A pathway in Rattus norvegicus.

How the pathway is wired:
- Aging stimulates Reactive oxygen species
- Reactive oxygen species stimulates Mapk10
- Mapk10 -| Star
- Mapk10 stimulates The number of follicles and Corpora lutea declines
- Mapk10 stimulates AC095278.1 (Bax-ps2)
- Star binds Cyp11a1
- Cyp11a1 binds Hsd3b1
- Hsd3b1 stimulates Progesterone
- Hsd3b1 stimulates Estradiol-17beta
- Progesterone -| Ovarian functional degeneration
- Ovarian functional degeneration stimulates Apoptosis
- Ovarian functional degeneration stimulates Ovarian failure
- Apoptosis stimulates Ovarian failure
- Estradiol-17beta -| Ovarian functional degeneration
- The number of follicles and Corpora lutea declines stimulates Size of ovaries decline
- Size of ovaries decline stimulates Ovarian structural degeneration
- Ovarian structural degeneration stimulates Apoptosis
- Ovarian structural degeneration stimulates Ovarian failure
- AC095278.1 (Bax-ps2) stimulates Cytochrome C
- Cytochrome C stimulates Casp3
- Casp3 stimulates Parp2
- Parp2 stimulates Apoptosis
- Prdx2 -| Reactive oxygen species
- Prdx2 -| Mapk10

Members (8): Cyp11a1, Hsd3b1, Mapk10, Casp3, Star, Prdx2, Bax-ps2, Parp2

Compounds: Cytochrome C, Reactive oxygen species, Estradiol-17beta, Progesterone

Pathway name: Peroxiredoxin 2 induced ovarian failure
Organism: Rattus norvegicus. WikiPathways WP4873.
This pathway was inferred from Mus musculus pathway [WP4835_109250.gpml] with a 62.0% conversion rate.
Classified as: infertility; c-Jun N-terminal kinases MAPK signaling pathway; ovarian dysfunction

This pathway summarizes the influence of reactive oxygen species on ovarian aging, ovarian failure and therefore female infertility.

Notes on components:
- Cyp11a1: Mitochondrial
- Star: Mitichondrial
References:
- Park SJ et al. (2018) Peroxiredoxin 2 deficiency accelerates age-related ovarian failure through the reactive oxygen species-mediated JNK pathway in mice. Free Radic Biol Med. PMID 29778464